Carbohydrates and related molecules in Orenia metallireducens Z6
Subsystem of EMBL GEMs Orenia metallireducens Z6, a genome-scale metabolic model of Orenia metallireducens Z6. It holds 8 reactions and 4 genes.
The model file names no subsystems; reactions are grouped by the subsystem or pathway that their identifiers have in BiGG, VMH, KEGG or MetaCyc, so a group may be only a fragment of its pathway.

1. Beta glucosidase  cellobiose, EC 3.2.1.21, 3.2.1.74
   H2O + Cellobiose -> 2 D-Glucose  (extracellular space)
   Genes: WP_068715742.1

2. Beta glucosidase  methyl alpha D glucoside, EC 3.2.1.21
   H2O + Alpha Methyl D glucoside -> D-Glucose + Methanol  (extracellular space)
   Genes: WP_068715742.1

3. Beta glucosidase, EC 3.2.1.21
   H2O + Beta Methylglucoside -> D-Glucose + Methanol  (extracellular space)
   Genes: WP_068715742.1

4. Glyoxalate carboligase, EC 4.1.1.47
   2 Glyoxylate + H+ -> CO2 + 2 Hydroxy 3 oxopropanoate  (cytosol)
   Genes: WP_068715028.1

5. 2 hydroxy 3 oxopropionate reductase  NAD, EC 1.1.1, 1.1.1.60
   (R)-Glycerate + NAD+ <-> H+ + NADH + 2 Hydroxy 3 oxopropanoate  (cytosol)

6. Methyl cis aconitase
   2-Methylcitrate <-> Methylisocitrate  (cytosol)

7. Maltodextrin glucosidase  dextrin
   2 H2O + Dextrin -> 2 D-Glucose  (cytosol)
   Genes: WP_068719650.1

8. Salicin 6 phosphate glucohydrolase, EC 3.2.1.86
   H2O + Salicin 6-phosphate -> D-Glucose 6-phosphate + 2 Hydroxymethyl phenol  (cytosol)
   Genes: WP_068715742.1 or WP_068715757.1